Lysine biosynthesis - Kaistella faecalis
KEGG pathway cfae00300
Organism: Kaistella faecalis (Prokaryotes > Bacteria > Bacteroidota > Kaistella)
Derived from the reference map by orthology, which does not show that the pathway is active here.
Class: Metabolism > Amino acid metabolism

## Lysine biosynthesis, succinyl-DAP pathway, aspartate => lysine (module M00016, partly present)
(1) L-Aspartate => 4-Phospho-L-aspartate. ATP + L-Aspartate <=> ADP + 4-Phospho-L-aspartate (R00480, EC 2.7.2.4). Catalysed by aspartate kinase: LL667_09280.
(2) 4-Phospho-L-aspartate => L-Aspartate 4-semialdehyde. L-Aspartate 4-semialdehyde + Orthophosphate + NADP+ <=> 4-Phospho-L-aspartate + NADPH + H+ (R02291, EC 1.2.1.11). Catalysed by aspartate-semialdehyde dehydrogenase: LL667_05920.
(3) L-Aspartate 4-semialdehyde => (2S,4S)-4-Hydroxy-2,3,4,5-tetrahydrodipicolinate. L-Aspartate 4-semialdehyde + Pyruvate <=> (2S,4S)-4-Hydroxy-2,3,4,5-tetrahydrodipicolinate + H2O (R10147, EC 4.3.3.7). Catalysed by 4-hydroxy-tetrahydrodipicolinate synthase: dapA (LL667_09825).
(4) (2S,4S)-4-Hydroxy-2,3,4,5-tetrahydrodipicolinate => 2,3,4,5-Tetrahydrodipicolinate. 2,3,4,5-Tetrahydrodipicolinate + NAD+ + H2O <=> (2S,4S)-4-Hydroxy-2,3,4,5-tetrahydrodipicolinate + NADH + H+ (R04198, EC 1.17.1.8). Catalysed by 4-hydroxy-tetrahydrodipicolinate reductase: LL667_10525, dapB (LL667_10780). Alternatively: 2,3,4,5-Tetrahydrodipicolinate + NADP+ + H2O <=> (2S,4S)-4-Hydroxy-2,3,4,5-tetrahydrodipicolinate + NADPH + H+ (R04199, EC 1.17.1.8). Catalysed by 4-hydroxy-tetrahydrodipicolinate reductase: LL667_10525, dapB.
(5) 2,3,4,5-Tetrahydrodipicolinate => N-Succinyl-2-L-amino-6-oxoheptanedioate. Succinyl-CoA + 2,3,4,5-Tetrahydrodipicolinate + H2O <=> CoA + N-Succinyl-2-L-amino-6-oxoheptanedioate (R04365, EC 2.3.1.117). Catalysed by 2,3,4,5-tetrahydropyridine-2,6-dicarboxylate N-succinyltransferase: LL667_11140.
(6) N-Succinyl-2-L-amino-6-oxoheptanedioate <=> N-Succinyl-LL-2,6-diaminoheptanedioate. N-Succinyl-LL-2,6-diaminoheptanedioate + 2-Oxoglutarate <=> N-Succinyl-2-L-amino-6-oxoheptanedioate + L-Glutamate (R04475, EC 2.6.1.17). Catalysed by acetylornithine/N-succinyldiaminopimelate aminotransferase: LL667_03125, LL667_11275.
(7) N-Succinyl-LL-2,6-diaminoheptanedioate => LL-2,6-Diaminoheptanedioate. Reaction R02734. No gene is listed for this step.
(8) LL-2,6-Diaminoheptanedioate <=> meso-2,6-Diaminoheptanedioate (R02735, EC 5.1.1.7). Catalysed by diaminopimelate epimerase: dapF (LL667_10555).
(9) meso-2,6-Diaminoheptanedioate => L-Lysine. meso-2,6-Diaminoheptanedioate <=> L-Lysine + CO2 (R00451, EC 4.1.1.20). Catalysed by diaminopimelate decarboxylase: lysA (LL667_07510).

## Further reactions
- meso-2,6-Diaminoheptanedioate => UDP-N-acetylmuramoyl-L-alanyl-gamma-D-glutamyl-meso-2,6-diaminopimelate. ATP + UDP-N-acetylmuramoyl-L-alanyl-D-glutamate + meso-2,6-Diaminoheptanedioate <=> ADP + Orthophosphate + UDP-N-acetylmuramoyl-L-alanyl-gamma-D-glutamyl-meso-2,6-diaminopimelate (R02788, EC 6.3.2.13). Catalysed by UDP-N-acetylmuramoyl-L-alanyl-D-glutamate--2,6-diaminopimelate ligase: LL667_06580.
- UDP-N-acetylmuramoyl-L-alanyl-gamma-D-glutamyl-meso-2,6-diaminopimelate => UDP-N-acetylmuramoyl-L-alanyl-D-glutamyl-6-carboxy-L-lysyl-D-alanyl-D-alanine. ATP + UDP-N-acetylmuramoyl-L-alanyl-gamma-D-glutamyl-meso-2,6-diaminopimelate + D-Alanyl-D-alanine <=> ADP + Orthophosphate + UDP-N-acetylmuramoyl-L-alanyl-D-glutamyl-6-carboxy-L-lysyl-D-alanyl-D-alanine (R04617, EC 6.3.2.10). Catalysed by Alr-MurF fusion protein: LL667_06890; UDP-N-acetylmuramoyl-tripeptide--D-alanyl-D-alanine ligase: murF (LL667_10405).
